XMP biosynthesis via salvage pathway in Roseivivax sediminis

Class: Purine metabolism. Proteins placed by automatic annotation (unreviewed entries).

Sub-pathway: XMP from xanthine
Step 1 of 1: xanthine phosphoribosyltransferase (EC 2.4.2.22); hypoxanthine phosphoribosyltransferase (EC 2.4.2.8). Genes: gpt (SAMN04515678_105266, A0A1I1X766)
  XMP + diphosphate = xanthine + 5-phospho-alpha-D-ribose 1-diphosphate [RHEA:10800]
  IMP + diphosphate = hypoxanthine + 5-phospho-alpha-D-ribose 1-diphosphate [RHEA:17973]
  GMP + diphosphate = guanine + 5-phospho-alpha-D-ribose 1-diphosphate [RHEA:25424]
